One subsystem of EMBL GEMs Nocardioides exalbidus DSM 22017, a genome-scale metabolic model of Nocardioides exalbidus DSM 22017: 4 reactions and 6 genes.
The model file names no subsystems; reactions are grouped by the subsystem or pathway that their identifiers have in BiGG, VMH, KEGG or MetaCyc, so a group may be only a fragment of its pathway.

- H2O + (R)-S-Lactoylglutathione -> Reduced glutathione + H+ + D-Lactate in the cytosol. Hydroxyacylglutathione hydrolase (EC 3.1.2.6), encoded by WP_090969340.1 or WP_090971550.1.
- H+ + D-Lactaldehyde + NADH <-> (R)-Propane-1,2-diol + NAD+ in the cytosol. Lacaldehyde reductase (R-propane-1,2-diol forming) (EC 1.1.1.77), no gene assigned.
- Dihydroxyacetone phosphate -> Methylglyoxal + Phosphate in the cytosol. Methylglyoxal synthase (EC 4.2.3.3), encoded by WP_090972425.1 (can also be spontaneous).
- H+ + Methylglyoxal + NADPH -> Acetol + NADP+ in the cytosol. Aldose reductase (methylglyoxal) (EC 1.1.1.-), encoded by WP_090968200.1 or WP_090968432.1 or WP_090969302.1.

Subsystem: Methylglyoxal Metabolism